MapMan bin: Redox homeostasis > thiol-based redox regulation > peroxiredoxin activities > 1-Cys peroxiredoxin (1-CysPrx)
Species: Calamus simplicifolius
Database: MapMan bin assignment (PLAZA 5.0)
Identifier: 10.4.2.3
Parent bin: Redox homeostasis > thiol-based redox regulation > peroxiredoxin activities

Genes assigned to this bin (2):
- CALSI_Maker00016833
- CALSI_Maker00033647
